Organism: Callithrix jacchus

Receptors in cell-cell communication lists:
FZD6: listed by ConnectomeDB2025; inferred from the human pair; PMID 30594556
LRP6: listed by ConnectomeDB2025; inferred from the human pair; PMID 30594556

Ligand: SMOC2